A KEGG organism pathway
Organism: Allomicrovenator marinus (Prokaryotes > Bacteria > Deltaproteobacteria > Allomicrovenator)
Derived from the reference map by orthology, which does not show that the pathway is active here.

[Interactions and regulation (reference wiring, genes placed by orthology)]
  FRD01_05935 [acrA] group (FRD01_05935 [acrA], FRD01_06760 [acrA], FRD01_15320 [acrA], FRD01_18215 [acrA]) binds FRD01_05930 [acrB] group (FRD01_05930 [acrB], FRD01_06765 [acrB], FRD01_14935 [acrB], FRD01_15325 [acrB], FRD01_18220 [acrB]).
  The complex of FRD01_05935 [acrA] group + FRD01_05930 [acrB] group binds FRD01_01545 [tolC] group (FRD01_01545 [tolC], FRD01_05940 [tolC], FRD01_06200 [tolC], FRD01_14085 [tolC]).

[Genes]
  FRD01_15825: N-acetylmuramoyl-L-alanine amidase [K01448; EC 3.5.1.28]
  FRD01_20125: Do family serine endopeptidase [K04771; EC 3.4.21.107]
  FRD01_23690: PDZ domain-containing protein [K04771; EC 3.4.21.107]
  FRD01_05935: efflux RND transporter periplasmic adaptor subunit [K03585]
  FRD01_06760: efflux RND transporter periplasmic adaptor subunit [K03585]
  FRD01_15320: efflux RND transporter periplasmic adaptor subunit [K03585]
  FRD01_18215: efflux RND transporter periplasmic adaptor subunit [K03585]
  FRD01_05930: efflux RND transporter permease subunit [K18138]
  FRD01_06765: efflux RND transporter permease subunit [K18138]
  FRD01_14935: MMPL family transporter [K18138]
  FRD01_15325: efflux RND transporter permease subunit [K18138]
  FRD01_18220: efflux RND transporter permease subunit [K18138]
  FRD01_01545: TolC family protein [K12340]
  FRD01_05940: TolC family protein [K12340]
  FRD01_06200: TolC family protein [K12340]
  FRD01_14085: TolC family protein [K12340]

Name of this pathway: Cationic antimicrobial peptide (CAMP) resistance - Allomicrovenator marinus
KEGG pathway bbae01503
Class: Human Diseases > Drug resistance: antimicrobial
